Photosynthesis > photophosphorylation > photosystem II > photosynthetic acclimation > regulatory phosphorylation > protein kinase (STN8)
Helianthus annuus, MapMan bin assignment (PLAZA 5.0)

Identifier: 1.1.1.5.1.2
Parent bin: Photosynthesis > photophosphorylation > photosystem II > photosynthetic acclimation > regulatory phosphorylation

Genes assigned to this bin (1):
- HanXRQChr15g0464741
